Pathway: Oxidative phosphorylation - Methanobacterium formicicum BRM9
KEGG pathway mfc00190
Organism: Methanobacterium formicicum BRM9 (Prokaryotes > Archaea > Methanobacteriota > Methanobacterium)
Genes are placed on KEGG's reference pathway by orthology. The organism may not use every step.
Class: Metabolism > Energy metabolism

## Genes
- ahaA (BRM9_0838): A1A0 archaeal ATP synthase subunit A AhaA [K02117; EC 7.1.2.2, 7.2.2.1]
- ahaB (BRM9_0839): A1A0 archaeal ATP synthase subunit B AhaB [K02118]
- ahaC (BRM9_0836): A1A0 archaeal ATP synthase subunit C AhaC [K02119]
- ahaD (BRM9_0840): A1A0 archaeal ATP synthase subunit D AhaD [K02120]
- BRM9_0834: A1A0 archaeal ATP synthase subunit E AhaE [K02121]
- ahaF (BRM9_0837): A1A0 archaeal ATP synthase subunit F AhaF [K02122]
- ahaH (BRM9_0831): A1A0 archaeal ATP synthase subunit H AhaH [K02107]
- ahaI (BRM9_0832): A1A0 archaeal ATP synthase subunit I AhaI [K02123]
- ahaK (BRM9_0833): A1A0 archaeal ATP synthase subunit K AhaK [K02124]
- BRM9_1206: inorganic pyrophosphatase [K01507; EC 3.6.1.1]
- BRM9_1207: inorganic pyrophosphatase [K01507; EC 3.6.1.1]
- BRM9_0607: inorganic pyrophosphatase [K01507; EC 3.6.1.1]

## Modules complete in this genome
- V/A-type ATPase, prokaryotes (M00159)
